Organism: Miscanthus sinensis
Source: MapMan bin assignment (PLAZA 5.0)

Genes assigned to this bin (4):
Misin05G131600, Misin06G114700, Misin09G057300, Misin10G042300

MapMan bin: Vesicle trafficking > Golgi-ER retrograde trafficking > Coat protein I (COPI) coatomer machinery > coat protein complex > cargo adaptor F-subcomplex > subunit beta
Identifier: 22.2.1.1.4.1
Parent bin: Vesicle trafficking > Golgi-ER retrograde trafficking > Coat protein I (COPI) coatomer machinery > coat protein complex > cargo adaptor F-subcomplex
